Organism: Monodelphis domestica
Source: TargetScanHuman 8.0
Method: default predictions from seed matches in 3' UTRs; a lower score predicts stronger repression; sites lie in this species' sequence aligned to the human 3' UTR, and genes are matched by the human symbol

Cumulative weighted context++ score -0.4 or lower (59):
- CCDC117 (coiled-coil domain containing 117)
- TOR2A (torsin family 2 member A)
- GLI3 (GLI family zinc finger 3)
- AZIN1 (antizyme inhibitor 1)
- GNAI3 (G protein subunit alpha i3)
- PPP4R3B (protein phosphatase 4 regulatory subunit 3B)
- GDNF (glial cell derived neurotrophic factor)
- DNAJB6 (DnaJ heat shock protein family (Hsp40) member B6)
- SENP1 (SUMO specific peptidase 1)
- SNX30 (sorting nexin family member 30)
- NTMT1 (N-terminal Xaa-Pro-Lys N-methyltransferase 1)
- CORO1C (coronin 1C)
- VAPB (VAMP associated protein B and C)
- TMEM167A (transmembrane protein 167A)
- SYT2 (synaptotagmin 2)
- ENPEP (glutamyl aminopeptidase)
- THRAP3 (thyroid hormone receptor associated protein 3)
- INO80D (INO80 complex subunit D)
- MECOM (MDS1 and EVI1 complex locus)
- CACUL1 (CDK2 associated cullin domain 1)
- LOC100019121 (gamma-aminobutyric acid receptor-associated protein-like 1)
- CNNM4 (cyclin and CBS domain divalent metal cation transport mediator 4)
- GRM5 (glutamate metabotropic receptor 5)
- VAT1 (vesicle amine transport 1)
- DDX3Y
- RAB11FIP4 (RAB11 family interacting protein 4)
- PAPSS1 (3'-phosphoadenosine 5'-phosphosulfate synthase 1)
- MYCBP2 (MYC binding protein 2)
- AKAP9 (A-kinase anchoring protein 9)
- PTBP2 (polypyrimidine tract binding protein 2)
- ETS1 (ETS proto-oncogene 1, transcription factor)
- ODC1 (ornithine decarboxylase 1)
- SYT1 (synaptotagmin 1)
- AL033381.1
- GPM6A (glycoprotein M6A)
- SOX11 (SRY-box transcription factor 11)
- TPM4 (tropomyosin 4)
- CELF6 (CUGBP Elav-like family member 6)
- CNTNAP1 (contactin associated protein 1)
- LASP1 (LIM and SH3 protein 1)
- GAPVD1 (GTPase activating protein and VPS9 domains 1)
- PRRX1 (paired related homeobox 1)
- ELF2 (E74 like ETS transcription factor 2)
- MAFG (MAF bZIP transcription factor G)
- TMEM64 (transmembrane protein 64)
- HAPLN1 (hyaluronan and proteoglycan link protein 1)
- HMBOX1 (homeobox containing 1)
- FOXL2 (forkhead box L2)
- FAM117B (family with sequence similarity 117 member B)
- SREK1 (splicing regulatory glutamic acid and lysine rich protein 1)
- TAGLN2 (transgelin 2)
- CTBP2 (C-terminal binding protein 2)
- OSBPL8 (oxysterol binding protein like 8)
- PPP2R5D (protein phosphatase 2 regulatory subunit B'delta)
- RAP2C (RAP2C, member of RAS oncogene family)
- CAND1 (cullin associated and neddylation dissociated 1)
- BCL2L2 (BCL2 like 2)
- MAML3 (mastermind like transcriptional coactivator 3)
- CTTNBP2 (cortactin binding protein 2)

Score from -0.4 to -0.2 (116):
SRSF2, OTX1, CRK, MLLT3, ZC3H7A, RBMXL1, CLTA, RBBP4, FBXL20, UNC13A, PRELID3B, PTBP1, IL6ST, CDC42, YPEL2, UBE2Q1, DUSP1, ANKRD28, LPGAT1, USF3, TRAM1, SGMS2, AFTPH, SLC2A12, EDEM1,
SNRK, PTPRZ1, LOC100024209, PAN3, MINK1, PPP2CA, ELOVL1, ATP6AP2, TIMM17A, MEIS2, TM9SF3, CDR2L, GLRA2, TMEM121B, RETREG3, ZBTB35, ZNF462, TFAP2A, PTPN22, KIF3C, ZC3H11A, EDEM3, SLC30A7, PREX1, AVL9,
VAV3, SGPP1, DOT1L, LOC100016606, SLC46A1, CTNND1, FOSL2, EIF5A, TFAP2D, WTIP, FURIN, SOX4, SUPT16H, PRDM10, ACAN, ACTN4, HS2ST1, ADAMTSL4, SCN2B, SEC61B, LRRC7, GBX2, KCTD20, POU6F2, STXBP6,
FLOT2, SOX8, VAMP2, ACSL4, RARB, RETREG1, ARHGEF9, FGF1, CDYL2, ELFN1, TGFBR1, PPP2CB, CMPK1, SGK1, APPL2, POU4F1, AFAP1, SOBP, KREMEN1, DDX17, SNX18, TRAM2, PITPNB, SF3B4, SEC24A,
VPS54, CRLF3, FOXC1, KMT5A, ARHGAP12, BICC1, ZDHHC8, ANKRD44, TBPL1, SLC6A1, RBMX, EMP2, CAPN15, STAM, SECISBP2L, LHX9

Score weaker than -0.2, or not scored (117):
ADCYAP1 AMD1 ANKRD12 ARHGDIA BBOF1 CALM1 CALML4 CCDC144A CD47 CDK13 CDK8 CDKN2AIP CELF1 CEP85L CETN3 CHD3 CLTC CNOT1 CREB1 CREB5 CREBZF CYLD DDX3X DENND11 DLAT
DLGAP3 ELAVL1 EPHA7 ERI2 FOXP2 GDAP2 GDI2 GRID2 HAUS5 IGF1R IP6K1 IQSEC1 JAZF1 KCND3 KCNH1 KCTD15 KDM2A KLHL11 LOC100014100 LOC100020173 MAML1 MARF1 MCL1 MEIS1 MTCL3
MYH9 NFAT5 NUP153 PEX5L PFN2 PIK3C2A PIP4P2 PITPNC1 PITPNM2 PLEKHA3 PPFIA2 PPP1R9B PPP4R3A PRDM16 PTBP3 PTPRA PTPRD PURB QKI RAB14 RAB5B RB1CC1 RBPJ RIC1 RIMS1
RNASEH2C RNF126 RP11-315D16.2 RPRD2 RRP15 RTN4RL1 RUNX1T1 SACM1L SCYL2 SEC63 SERTAD4 SESN1 SETD6 SHF SLAIN2 SLC50A1 SLC7A8 SLC8A1 SOCS5 SP3 SRPK1 SRSF7 ST13 STRN TENM1
TENT5A TIMM8A TJP2 TMEM184A TRHDE UBA2 UBXN7 UCK2 USP32 USP6 VIRMA WDFY2 WDR37 XPO4 YES1 ZBTB16 ZBTB7B

microRNA family: miR-133-3p (seed UGGUCCC)
Members: mdo-miR-133a-3p UUGGUCCCCUUCAACCAGCUGU
